D-ribose degradation in Lentilactobacillus hilgardii DSM 20176 = ATCC 8290

Class: Carbohydrate metabolism. Proteins placed by automatic annotation (unreviewed entries).

Sub-pathway: D-ribose 5-phosphate from beta-D-ribopyranose
Step 1 of 2: D-ribose pyranase (EC 5.4.99.62). Genes: rbsD (HMPREF0519_1250, C0XJ39)
  beta-D-ribopyranose = beta-D-ribofuranose [RHEA:25432]
